Fatty acid activation in Jeotgalibacillus campisalis SF 57
Subsystem of EMBL GEMs Jeotgalibacillus campisalis SF 57, a genome-scale metabolic model of Jeotgalibacillus campisalis SF 57. It holds 3 reactions and 4 genes.
The model file names no subsystems; reactions are grouped by the subsystem or pathway that their identifiers have in BiGG, VMH, KEGG or MetaCyc, so a group may be only a fragment of its pathway.

- ATP + Coenzyme A + Hexadecanoate (n-C16:0) -> AMP + Palmitoyl-CoA (n-C16:0CoA) + Diphosphate in the cytosol. Fatty acid  CoA ligase  hexadecanoate (EC 6.2.1.3), encoded by WP_041054011.1 or WP_041054250.1 or WP_041056775.1 or WP_041059938.1.
- ATP + Coenzyme A + Hexadecenoate (n-C16:1) -> AMP + Hexadecenoyl-CoA (n-C16:1CoA) + Diphosphate in the cytosol. Fatty acid  CoA ligase  hexadecenoate, encoded by WP_041054011.1 or WP_041056775.1 or WP_041059938.1.
- ATP + Coenzyme A + Octadecenoate (n-C18:1) -> AMP + Octadecenoyl-CoA (n-C18:1CoA) + Diphosphate in the cytosol. Fatty acid  CoA ligase  octadecenoate, encoded by WP_041054011.1 or WP_041056775.1 or WP_041059938.1.